# Glycosaminoglycan biosynthesis - chondroitin sulfate / dermatan sulfate - Meleagris gallopavo (turkey)
KEGG pathway mgp00532
Organism: Meleagris gallopavo (turkey) (Eukaryotes > Animals > Birds > Galliformes)
Derived from the reference map by orthology, which does not show that the pathway is active here.
Class: Metabolism > Glycan biosynthesis and metabolism

Glycosaminoglycan biosynthesis, chondroitin sulfate backbone (module M00058, complete in this genome):
(1) (Gal)2 (GlcA)1 (Xyl)1 (Ser)1 => (Gal)2 (GalNAc)1 (GlcA)1 (Xyl)1 (Ser)1. UDP-N-acetyl-D-galactosamine + G00157 <=> UDP + G00158 (R05929, EC 2.4.1.174). Catalysed by chondroitin sulfate N-acetylgalactosaminyltransferase 1/2: CSGALNACT1 (100538576), CSGALNACT2 (100550089).
(2) (Gal)2 (GalNAc)1 (GlcA)1 (Xyl)1 (Ser)1 => (Gal)2 (GalNAc)1 (GlcA)2 (Xyl)1 (Ser)1. UDP-D-glucuronate + G00158 <=> UDP + G00159 (R05931, EC 2.4.1.226). Catalysed by chondroitin polymerizing factor: CHPF (100550036); chondroitin polymerizing factor 2: CHPF2 (100544997); chondroitin sulfate synthase: CHSY1 (100540185), CHSY3 (104915148).
(3) (Gal)2 (GalNAc)1 (GlcA)2 (Xyl)1 (Ser)1 => (Gal)2 (GalNAc)2 (GlcA)2 (Xyl)1 (Ser)1. UDP-N-acetyl-D-galactosamine + G00159 <=> UDP + G00160 (R05932, EC 2.4.1.175). Catalysed by chondroitin polymerizing factor: CHPF; chondroitin sulfate synthase: CHSY1, CHSY3.

Glycosaminoglycan biosynthesis, linkage tetrasaccharide (module M00057, partly present):
(1) [Protein]-L-serine => (Xyl)1 (Ser)1. UDP-D-xylose + [Protein]-L-serine <=> UDP + G00154 (R05925, EC 2.4.2.26). Catalysed by protein xylosyltransferase: XYLT2 (100539167), XYLT1 (100544774).
(2) (Xyl)1 (Ser)1 => (Gal)1 (Xyl)1 (Ser)1. UDP-D-galactose + G00154 <=> UDP + G00155 (R05926, EC 2.4.1.133). Catalysed by xylosylprotein 4-beta-galactosyltransferase: B4GALT7 (100549378).
(3) (Gal)1 (Xyl)1 (Ser)1 => (Gal)2 (Xyl)1 (Ser)1. UDP-D-galactose + G00155 <=> UDP + G00156 (R05927, EC 2.4.1.134). Catalysed by galactosylxylosylprotein 3-beta-galactosyltransferase: B3GALT6 (104914138).
(4) (Gal)2 (Xyl)1 (Ser)1 => (Gal)2 (GlcA)1 (Xyl)1 (Ser)1. Reaction R05928. No gene is listed for this step.

Further reactions:
  Chondroitin <=> Dermatan (R04104, EC 5.1.3.19). Catalysed by chondroitin-glucuronate 5-epimerase: DSE (100539595), DSEL (100542891).

Other genes on the map:
  CHST11 (100543037): carbohydrate sulfotransferase 11 [K01017; EC 2.8.2.5]
  CHST3 (100543982): carbohydrate sulfotransferase 3 [K01020; EC 2.8.2.17]
  UST (100539083): uronyl 2-sulfotransferase [K03193; EC 2.8.2.-]
  CHST12 (100548662): carbohydrate sulfotransferase 12 [K04742; EC 2.8.2.5]
  CHST7 (109370890): carbohydrate sulfotransferase 7 [K04743; EC 2.8.2.17]
  CHST13 (100540137): carbohydrate sulfotransferase 13 [K07779; EC 2.8.2.5]
  CHST14 (104910967): carbohydrate sulfotransferase 14 [K08105; EC 2.8.2.35]
  CHST15 (100542904): carbohydrate sulfotransferase 15 [K08106; EC 2.8.2.33]

Modules complete in this genome:
  Glycosaminoglycan biosynthesis, chondroitin sulfate backbone (M00058)
